EMBL GEMs Flavobacterium seoulense EM1321: Lysine metabolism
Organism: Flavobacterium seoulense EM1321
16 reactions and 9 genes.
The model file names no subsystems; reactions are grouped by the subsystem or pathway that their identifiers have in BiGG, VMH, KEGG or MetaCyc, so a group may be only a fragment of its pathway.

reaction | equation | compartment | EC | gene rule | PMID
Lysine oxygenase | L-Lysine + O2 → CO2 + H+ + H2O + 5-Aminopentanamide | cytosol | 1.13.12.2 | WP_035658347.1 | -
APENTAMAH | H2O + 5-Aminopentanamide → 5-Aminopentanoate + Ammonia | cytosol | 3.5.1.30 | WP_035656645.1 | -
5-aminopentanoate:2-oxoglutarate aminotransferase | 2-Oxoglutarate + 5-Aminopentanoate ⇌ L-Glutamate + 5-Oxopentanoate | cytosol | 2.6.1.48 | WP_035659094.1 | -
2 aminoadipate transaminase | L-Glutamate + 2 Oxoadipate ⇌ 2-Oxoglutarate + L 2 Aminoadipate | cytosol | 2.6.1.39 | - | -
D Lysine2 oxoglutarate aminotransferase | 2-Oxoglutarate + D-Lysine ⇌ D-Glutamate + 6-Amino-2-oxohexanoate | cytosol | - | - | -
PPD2CSPp spontaneous cyclization reaction | 6-Amino-2-oxohexanoate ⇌ H2O + Delta1-Piperideine-2-carboxylate | cytosol | - | - | -
L PipecolateNADP 2 oxidoreductase | H+ + NADPH + Delta1-Piperideine-2-carboxylate → NADP+ + L-Pipecolate | cytosol | 1.5.1.21 | - | -
L Pipecolateoxygen 1 6 oxidoreductase | O2 + L-Pipecolate → H+ + Hydrogen peroxide + 2,3,4,5-Tetrahydropyridine-2-carboxylate | cytosol | 1.5.3.7 | - | -
AAPSAS | H+ + H2O + 2,3,4,5-Tetrahydropyridine-2-carboxylate ⇌ L 2 Aminoadipate 6 semialdehyde | cytosol | 1.2.1.31, 1.4.1.18 | - | -
L-aminoadipate-semialdehyde dehydrogenase (NADH) | H2O + NAD+ + L 2 Aminoadipate 6 semialdehyde → 2 H+ + NADH + L 2 Aminoadipate | cytosol | 1.2.1.31 | WP_035659672.1 | -
Glutarate-semialdehyde:NAD+ oxidoreductase | H2O + NAD+ + 5-Oxopentanoate → 2 H+ + NADH + Glutarate | cytosol | 1.2.1.20 | WP_035634121.1 | -
Glutaryl-CoA synthetase | ATP + CoA + Glutarate → ADP + Phosphate + Glutaryl-CoA | cytosol | 6.2.1.6 | WP_035662209.1 | -
Glutaryl-CoA dehydrogenase (citosol) | FAD + H+ + Glutaryl-CoA → Crotonoyl-CoA + CO2 + FADH2 | cytosol | 1.3.99.7 | WP_035661141.1 | -
Lysine racemase | L-Lysine ⇌ D-Lysine | cytosol | 5.1.1.9 | - | -
2 Oxoadipatelipoamde 2 oxidoreductase decarboxylating and acceptor succinylating | H+ + 2 Oxoadipate + Lipoamide → CO2 + S-Glutaryldihydrolipoamide | cytosol | 1.2.4.2 | WP_035656763.1 | -
Glutaryl CoAdihydrolipoamide S succinyltransferase | CoA + S-Glutaryldihydrolipoamide → Dihydrolipoamide + Glutaryl-CoA | cytosol | 2.3.1.61 | WP_035656762.1 | -

Genes: WP_035659672.1, WP_035656645.1, WP_035659094.1, WP_035662209.1, WP_035656762.1, WP_035661141.1, WP_035658347.1, WP_035656763.1, WP_035634121.1